7,8-dihydroneopterin triphosphate biosynthesis in Chimaeribacter californicus

Class: Cofactor biosynthesis. Proteins placed by automatic annotation (unreviewed entries).

Sub-pathway: 7,8-dihydroneopterin triphosphate from GTP
Step 1 of 1: GTP cyclohydrolase I (EC 3.5.4.16). Genes: folE (CYR55_00090, A0A2N5EFG1)
  GTP + H2O = 7,8-dihydroneopterin 3'-triphosphate + formate + H(+) [RHEA:17473]
